Spermidine biosynthesis in Actinokineospora iranica

Class: Amine and polyamine biosynthesis. Proteins placed by automatic annotation (unreviewed entries).

Sub-pathway: spermidine from putrescine
Step 1 of 1: spermidine synthase (EC 2.5.1.16). Genes: speE (SAMN05216174_101768, A0A1G6K875), speE (SAMN05216174_12435, A0A1G6Z000)
  S-adenosyl 3-(methylsulfanyl)propylamine + putrescine = S-methyl-5'-thioadenosine + spermidine + H(+) [RHEA:12721]
